Pyridoxal phosphate biosynthesis in Parvimonas micra KCOM 1535 ChDC B708

Genome GCF_000800295.1 (Tissierellia); 3 of 8 orthologous groups present.

- dxs, Deoxyxylulose-5-phosphate synthase (COG1154; EC 2.2.1.7): NW74_RS05340 (WP_041954299.1, 584 aa)
  D-glyceraldehyde 3-phosphate + pyruvate + H(+) = 1-deoxy-D-xylulose 5-phosphate + CO2
- pdxK, Pyridoxal/pyridoxine/pyridoxamine kinase (COG2240; EC 2.7.1.35): NW74_RS00695 (WP_081985347.1, 260 aa)
  pyridoxal + ATP = pyridoxal 5'-phosphate + ADP + H(+)
- SNZ1, Pyridoxal 5'-phosphate synthase subunit PdxS (COG0214; EC 4.3.3.6): NW74_RS05350 (WP_029948636.1, 285 aa)
  aldehydo-D-ribose 5-phosphate + D-glyceraldehyde 3-phosphate + L-glutamine = pyridoxal 5'-phosphate + L-glutamate + phosphate + 3 H2O + H(+)
Not found in this genome: PdxB (COG1052), pdxA (COG1995), pdxJ (COG0854), pdxH (COG0259), SNZ2 (COG0311)
